Organism: Pontibacterium sinense. Proteins placed by automatic annotation (unreviewed entries).

Sub-pathway: (S)-tetrahydrodipicolinate from L-aspartate
Step 1 of 4: aspartate kinase (EC 2.7.2.4). Genes: IOQ59_02240 (A0A8J7K8W9)
  L-aspartate + ATP = 4-phospho-L-aspartate + ADP [RHEA:23776]
Step 2 of 4: aspartate-semialdehyde dehydrogenase (EC 1.2.1.11). Genes: asd (IOQ59_02930, A0A8J7F8M0), asd (IOQ59_02935, A0A8J7JXD3)
  L-aspartate 4-semialdehyde + phosphate + NADP(+) = 4-phospho-L-aspartate + NADPH + H(+) [RHEA:24284]
Step 3 of 4: 4-hydroxy-tetrahydrodipicolinate synthase (EC 4.3.3.7). Genes: dapA (IOQ59_19520, A0A8J7FHI8)
  L-aspartate 4-semialdehyde + pyruvate = (2S,4S)-4-hydroxy-2,3,4,5-tetrahydrodipicolinate + H2O + H(+) [RHEA:34171]
Step 4 of 4: 4-hydroxy-tetrahydrodipicolinate reductase (EC 1.17.1.8). Genes: dapB (IOQ59_01430, A0A8J7F934)
  (S)-2,3,4,5-tetrahydrodipicolinate + NAD(+) + H2O = (2S,4S)-4-hydroxy-2,3,4,5-tetrahydrodipicolinate + NADH + H(+) [RHEA:35323]
  (S)-2,3,4,5-tetrahydrodipicolinate + NADP(+) + H2O = (2S,4S)-4-hydroxy-2,3,4,5-tetrahydrodipicolinate + NADPH + H(+) [RHEA:35331]

Sub-pathway: LL-2,6-diaminopimelate from (S)-tetrahydrodipicolinate (succinylase route)
Step 1 of 3: 2,3,4,5-tetrahydropyridine-2,6-dicarboxylate N-succinyltransferase (EC 2.3.1.117). Genes: dapD (IOQ59_15905, A0A8J7K094)
  (S)-2,3,4,5-tetrahydrodipicolinate + succinyl-CoA + H2O = (S)-2-succinylamino-6-oxoheptanedioate + CoA [RHEA:17325]
Step 3 of 3: succinyl-diaminopimelate desuccinylase (EC 3.5.1.18). Genes: dapE (IOQ59_15910, A0A8J7FWC1)
  N-succinyl-(2S,6S)-2,6-diaminopimelate + H2O = (2S,6S)-2,6-diaminopimelate + succinate [RHEA:22608]

Sub-pathway: DL-2,6-diaminopimelate from LL-2,6-diaminopimelate
Step 1 of 1: diaminopimelate epimerase (EC 5.1.1.7). Genes: dapF (IOQ59_00785, A0A8J7K5M8)
  (2S,6S)-2,6-diaminopimelate = meso-2,6-diaminopimelate [RHEA:15393]

Sub-pathway: L-lysine from DL-2,6-diaminopimelate
Step 1 of 1: diaminopimelate decarboxylase (EC 4.1.1.20). Genes: lysA (IOQ59_00780, A0A8J7F662), lysA (IOQ59_16580, A0A8J7FM96)
  meso-2,6-diaminopimelate + H(+) = L-lysine + CO2 [RHEA:15101]

Pathway: L-lysine biosynthesis via DAP pathway (amino-acid biosynthesis) in Pontibacterium sinense.
